Pentose phosphate pathway in Aulographum hederae CBS 113979

Class: Carbohydrate degradation. Proteins placed by automatic annotation (unreviewed entries).

Sub-pathway: D-ribose 5-phosphate from D-ribulose 5-phosphate (non-oxidative stage)
Step 1 of 1: ribose-5-phosphate isomerase (EC 5.3.1.6). Genes: K402DRAFT_455344 (A0A6G1GWD2)
  aldehydo-D-ribose 5-phosphate = D-ribulose 5-phosphate [RHEA:14657]

Sub-pathway: D-glyceraldehyde 3-phosphate and beta-D-fructose 6-phosphate from D-ribose 5-phosphate and D-xylulose 5-phosphate (non-oxidative stage)
Step 2 of 3: transaldolase (EC 2.2.1.2). Genes: K402DRAFT_394695 (A0A6G1GX14)
  D-sedoheptulose 7-phosphate + D-glyceraldehyde 3-phosphate = D-erythrose 4-phosphate + beta-D-fructose 6-phosphate [RHEA:17053]

Sub-pathway: D-ribulose 5-phosphate from D-glucose 6-phosphate (oxidative stage)
Step 1 of 3: glucose-6-phosphate dehydrogenase (NADP(+)) (EC 1.1.1.49); glucose-6-phosphate dehydrogenase [NAD(P)(+)] (EC 1.1.1.363). Genes: K402DRAFT_394263 (A0A6G1GZ65)
  D-glucose 6-phosphate + NADP(+) = 6-phospho-D-glucono-1,5-lactone + NADPH + H(+) [RHEA:15841]
Step 2 of 3: 6-phosphogluconolactonase (EC 3.1.1.31). Genes: K402DRAFT_455963 (A0A6G1GTC7)
  6-phospho-D-glucono-1,5-lactone + H2O = 6-phospho-D-gluconate + H(+) [RHEA:12556]
Step 3 of 3: phosphogluconate dehydrogenase (NADP(+)-dependent, decarboxylating) (EC 1.1.1.44). Genes: K402DRAFT_360941 (A0A6G1GRX3), K402DRAFT_460411 (A0A6G1HBI4)
  6-phospho-D-gluconate + NADP(+) = D-ribulose 5-phosphate + CO2 + NADPH [RHEA:10116]

Sub-pathway: D-xylulose 5-phosphate from D-ribulose 5-phosphate (non-oxidative stage)
Step 1 of 1: ribulose-phosphate 3-epimerase (EC 5.1.3.1). Genes: K402DRAFT_459324 (A0A6G1HGC8)
  D-ribulose 5-phosphate = D-xylulose 5-phosphate [RHEA:13677]
